MapMan bin: Protein translocation > chloroplast > inner envelope TIC translocation system > TIC-20 complex > component Tic214
Species: Helianthus annuus
Database: MapMan bin assignment (PLAZA 5.0)
Identifier: 23.1.3.1.2
Parent bin: Protein translocation > chloroplast > inner envelope TIC translocation system > TIC-20 complex

Genes assigned to this bin (2):
- HanXRQChr17g0569701
- HanXRQCPg0580321
